# Pseudomonas aeruginosa DVT401

Carbohydrate-active enzymes of this genome, by CAZy family (locus or protein name [GenBank protein]).
Taxonomy ID: 287
Lineage: cellular organisms; Bacteria; Pseudomonadati; Pseudomonadota; Gammaproteobacteria; Pseudomonadales; Pseudomonadaceae; Pseudomonas; group; Pseudomonas aeruginosa
Glycoside Hydrolases (GH) in 35 proteins; GlycosylTransferases (GT) in 49 proteins; Polysaccharide Lyases (PL) in 3 proteins; Carbohydrate Esterases (CE) in 5 proteins; Auxiliary Activitys (AA) in 1 proteins; Carbohydrate-Binding Modules (CBM) in 13 proteins

GH3
  HB725_10100 (NagZ) [QKR79947.1]
  HB725_17075 (BglX) [QKR81277.1]
GH13
  HB725_14570 (fragment) [QKR80798.1]
  HB725_14785 (TreS) [QKR80841.1]
  HB725_14735 [QKR80831.1]
  HB725_14790 [QKR80842.1]
GH17+GT2
  HB725_19975 [QKR81834.1]
GH18+CBM12
  HB725_13915 [QKR80671.1]
GH19
  HB725_03185 [QKR78633.1]
GH23
  HB725_10815 [QKR80083.1]
  HB725_10025 [QKR79932.1]
  HB725_06280 (MltF) [QKR79216.1]
GH23+CBM50+CBM50+CBM50
  HB725_16615 [QKR81194.1]
GH37
  HB725_13335 (TreA) [QKR80558.1]
GH39
  HB725_14230 [QKR80733.1]
GH50
  HB725_20650 [QKR81963.1]
GH73
  HB725_20450 (FlgJ) [QKR81923.1]
GH77
  HB725_14730 (MalQ) [QKR80830.1]
GH102
  HB725_19680 [QKR81775.1]
GH103
  HB725_23825 (MltB) [QKR82546.1]
  HB725_19935 [QKR81826.1]
  HB725_04790 [QKR78935.1]
  HB725_04750 (MltB) [QKR78927.1]
GH166+CE21
  HB725_09800 [QKR79888.1]
GH186
  HB725_27955 [QKR83320.1]
GHnc
  HB725_24815 [QKR82732.1]
  HB725_11230 [QKR80159.1]
  HB725_14265 [QKR80740.1]
  HB725_10315 (MltG) [QKR79988.1]
  HB725_04755 [QKR78928.1]
GT1
  HB725_07645 [QKR79484.1]
GT2
  HB725_20825 [QKR83919.1]
  HB725_14250 [QKR80737.1]
  HB725_26630 [QKR83062.1]
  HB725_07370 (ArnC) [QKR79430.1]
  HB725_27950 (MdoH) [QKR83319.1]
  HB725_07430 [QKR79442.1]
  HB725_27565 [QKR83242.1]
  HB725_22775 [QKR82349.1]
  HB725_19275 [QKR83907.1]
  HB725_20160 [QKR81865.1]
GT2+GT2
  HB725_20370 [QKR81907.1]
GT4
  HB725_14220 [QKR80731.1]
  HB725_29885 [QKR83687.1]
  HB725_09360 [QKR79812.1]
  HB725_09825 (PelF) [QKR79893.1]
  HB725_27585 [QKR83246.1]
  HB725_21675 [QKR82153.1]
  HB725_27615 [QKR83252.1]
  HB725_19300 [QKR83910.1]
  HB725_09355 [QKR79811.1]
  HB725_14225 [QKR80732.1]
  HB725_14235 [QKR80734.1]
  HB725_29930 [QKR83696.1]
  HB725_09020 [QKR79748.1]
  HB725_29890 [QKR83688.1]
  HB725_29925 [QKR83695.1]
  HB725_29895 [QKR83689.1]
  HB725_19280 [QKR81702.1]
  HB725_19270 [QKR81701.1]
  HB725_23140 [QKR82414.1]
GT5
  HB725_14720 (GlgA) [QKR80828.1]
GT9
  HB725_27620 (WaaC) [QKR83253.1]
  HB725_27625 (WaaF) [QKR83254.1]
GT19
  HB725_06895 (LpxB) [QKR79339.1]
GT28
  HB725_23660 (MurG) [QKR82515.1]
GT30
  HB725_27500 [QKR83229.1]
GT35
  HB725_14830 [QKR80850.1]
GT51
  HB725_26015 (MrcB) [QKR82948.1]
  HB725_01905 (MtgA) [QKR78384.1]
  HB725_27790 [QKR83287.1]
GT83
  HB725_07355 (ArnT) [QKR79427.1]
GT84+GH189+GH94
  HB725_24975 [QKR82763.1]
GT104
  HB725_10885 (EarP) [QKR80094.1]
GT119
  HB725_23665 (FtsW) [QKR82516.1]
  HB725_04745 (RodA) [QKR83830.1]
GT121
  HB725_27560 [QKR83241.1]
GT131
  HB725_08235 [QKR79598.1]
PL5
  HB725_07400 [QKR79436.1]
PL7
  HB725_19955 [QKR81830.1]
  HB725_16785 [QKR81222.1]
CE4
  HB725_21825 [QKR82180.1]
  HB725_18640 (PuuE) [QKR81579.1]
CE9
  HB725_06315 (NagA) [QKR79223.1]
CE11
  HB725_23630 [QKR82509.1]
AA10+CBM73
  HB725_21625 (CbpD) [QKR82143.1]
CBM48+GH13
  HB725_14745 (GlgX) [QKR80833.1]
  HB725_14780 (GlgB) [QKR80840.1]
  HB725_14725 (TreZ) [QKR80829.1]
CBM50
  HB725_28475 (LysM) [QKR83420.1]
  HB725_06995 [QKR79358.1]
  HB725_27285 [QKR83186.1]
  HB725_00100 [QKR78037.1]
  HB725_27160 [QKR83164.1]
CBMnc+CBM22
  HB725_11290 [QKR80171.1]